Homologous recombination - Cyanobium gracile
KEGG pathway cgc03440
Organism: Cyanobium gracile (Prokaryotes > Bacteria > Cyanobacteriota > Cyanobium)
The steps and any description are KEGG's general ones. This genome's genes are matched to them by orthology.
Class: Genetic Information Processing > Replication and repair

Homologous recombination (HR) is essential for the accurate repair of DNA double-strand breaks (DSBs), potentially lethal lesions. HR takes place in the late S-G2 phase of the cell cycle and involves the generation of a single-stranded region of DNA, followed by strand invasion, formation of a Holliday junction, DNA synthesis using the intact strand as a template, branch migration and resolution. It is investigated that RecA/Rad51 family proteins play a central role. The breast cancer susceptibility protein Brca2 and the RecQ helicase BLM (Bloom syndrome mutated) are tumor suppressors that maintain genome integrity, at least in part, through HR.

Genes:
* Cyagr_0715: single-stranded-DNA-specific exonuclease RecJ [K07462; EC 3.1.-.-]
* Cyagr_2224: single stranded DNA-binding protein [K03111]
* Cyagr_1669: recF protein [K03629]
* Cyagr_1295: DNA repair protein RecO [K03584]
* Cyagr_0929: recombination protein RecR [K06187]
* Cyagr_1804: protein RecA [K03553]
* Cyagr_1119: DNA polymerase I [K02335; EC 2.7.7.7]
* Cyagr_0445: Holliday junction DNA helicase, RuvA subunit [K03550]
* Cyagr_2208: Holliday junction DNA helicase, RuvB subunit [K03551; EC 5.6.2.4]
* Cyagr_3281: holliday junction resolvasome, endonuclease subunit [K01159; EC 3.1.21.10]
* Cyagr_0497: ATP-dependent DNA helicase RecG [K03655; EC 5.6.2.4]
* Cyagr_1942: putative transcriptional regulator with HTH domain [K03655; EC 5.6.2.4]
* Cyagr_0908: ATP-dependent exonuclase V beta subunit, helicase and exonuclease domain-containing [K03582; EC 3.1.11.5]
* Cyagr_0907: exonuclease V gamma subunit [K03583; EC 3.1.11.5]
* Cyagr_0909: Viral (Superfamily 1) RNA helicase [K03581; EC 3.1.11.5]
* Cyagr_0442: DNA-directed DNA polymerase III PolC [K02337; EC 2.7.7.7]
* Cyagr_2391: DNA polymerase III, beta subunit [K02338; EC 2.7.7.7]
* Cyagr_2297: DNA polymerase III, subunit gamma/tau [K02343; EC 2.7.7.7]
* Cyagr_2279: DNA polymerase III, delta subunit [K02340; EC 2.7.7.7]
* Cyagr_2920: hypothetical protein [K02341; EC 2.7.7.7]
* Cyagr_0422: DNA polymerase III epsilon subunit-like 3'-5' exonuclease [K02342; EC 2.7.7.7]
* Cyagr_1089: DNA polymerase III epsilon subunit-like 3'-5' exonuclease [K02342; EC 2.7.7.7]
* Cyagr_0082: primosomal protein N'' [K04066; EC 5.6.2.4]
